Organism: Aegilops tauschii
Source: MapMan bin assignment (PLAZA 5.0)

Genes assigned to this bin (1):
- AET2Gv20143300

MapMan bin: Protein biosynthesis > mRNA quality control > NMD Nonsense-Mediated Decay > eRF1-eRF3 aberrant mRNA detection complex > GTPase component eRF3
Identifier: 17.3.2.1.2
Parent bin: Protein biosynthesis > mRNA quality control > NMD Nonsense-Mediated Decay > eRF1-eRF3 aberrant mRNA detection complex
